TCA cycle in Microbacterium mangrovi MUSC 115
Subsystem of EMBL GEMs Microbacterium mangrovi MUSC 115, a genome-scale metabolic model of Microbacterium mangrovi MUSC 115. It holds 3 reactions and 6 genes.
The model file names no subsystems; reactions are grouped by the subsystem or pathway that their identifiers have in BiGG, VMH, KEGG or MetaCyc, so a group may be only a fragment of its pathway.

1. Pyruvate carboxylase (PC), EC 6.4.1.1
   ATP + Bicarbonate + Pyruvate => ADP + H+ + Oxaloacetate + Phosphate  (cytosol)
   Genes: WP_039399682.1 or WP_039400606.1 or WP_082008319.1

2. Pyruvate dehydrogenase (dihydrolipoamide dehydrogenase) reversible (PDHcr), EC 1.8.1.4
   NAD+ + Dihydrolipoamide => H+ + NADH + Lipoamide  (cytosol)
   Genes: WP_039400618.1 or (WP_039394690.1 and WP_039395296.1)

3. Oxoglutarate dehydrogenase (lipoamide) (AKGDa), EC 1.2.4.2
   2-Oxoglutarate + H+ + Lipoamide <=> CO2 + S Succinyldihydrolipoamide  (cytosol)

Genes: WP_039399682.1, WP_039400606.1, WP_082008319.1, WP_039400618.1, WP_039394690.1, WP_039395296.1